L-methionine biosynthesis via salvage pathway in Peribacillus glennii

Class: Amino-acid biosynthesis. Proteins placed by automatic annotation (unreviewed entries).

Sub-pathway: S-methyl-5-thio-alpha-D-ribose 1-phosphate from S-methyl-5'-thioadenosine (hydrolase route)
Step 1 of 2: adenosylhomocysteine nucleosidase (EC 3.2.2.9); methylthioadenosine nucleosidase (EC 3.2.2.16). Genes: mtnN (D0466_07955, A0A372LHK9)
  S-methyl-5'-thioadenosine + H2O = 5-(methylsulfanyl)-D-ribose + adenine [RHEA:13617]
  S-adenosyl-L-homocysteine + H2O = S-(5-deoxy-D-ribos-5-yl)-L-homocysteine + adenine [RHEA:17805]
  5'-deoxyadenosine + H2O = 5-deoxy-D-ribose + adenine [RHEA:29859]
